Gut microbiome atlas model msp_0613: Benzoate degradation
Organism: unclassified Catabacter (metagenomic species pangenome msp_0613)
8 reactions.
The model file names no subsystems; reactions are grouped by the subsystem or pathway that their identifiers have in BiGG, VMH, KEGG or MetaCyc, so a group may be only a fragment of its pathway.

reaction | equation | compartment | EC | gene rule | PMID
4-Hydroxy-4-carboxymethyl-2-oxoglutarate pyruvate-lyase | 4-Carboxy-4-hydroxy-2-oxoadipate → Pyruvate + Oxaloacetate | cytosol | 4.1.3.17 | - | -
4-Hydroxy-4-methyl-2-oxoglutarate pyruvate-lyase | 2 Pyruvate → Parapyruvate | cytosol | 4.1.3.17 | - | -
4-hydroxybenzoate,NADPH:oxygen oxidoreductase (1-hydroxylating, | NADPH + O2 + 2 H+ + 4-Hydroxybenzoate → H2O + NADP + CO2 + Quinol | cytosol | 1.14.13.64 | - | -
Glutaconyl-1-CoA carboxy-lyase | H+ + Glutaconyl-1-CoA → CO2 + Crotonyl-CoA | cytosol | 4.1.1.70 | - | -
4-Carboxymuconolactone carboxy-lyase | H+ + 4-Carboxymuconolactone ⇌ CO2 + 3-oxoadipate-enol-lactone | cytosol | 4.1.1.44 | - | -
2-Hydroxy-2-hydropyrone-4,6-dicarboxylate:NAD+ 6-oxidoreductase | NAD + 2-Hydroxy-2-hydropyrone-4,6-dicarboxylate → NADH + H+ + 2-Pyrone-4,6-dicarboxylate | cytosol | 1.2.1.45 | - | -
2-Hydroxy-2-hydropyrone-4,6-dicarboxylate:NADP+ 6-oxidoreductase | NADP + 2-Hydroxy-2-hydropyrone-4,6-dicarboxylate ⇌ NADPH + H+ + 2-Pyrone-4,6-dicarboxylate | cytosol | 1.2.1.45 | - | -
rxn03864 | NADH + H+ + 2-Oxocyclohexane-1-carbonyl-CoA → NAD + 2-Hydroxycyclohexane-1-carboxyl-CoA | cytosol | 1.1.1.- | - | -